L-tryptophan biosynthesis in Roseospirillum parvum

Class: Amino-acid biosynthesis. Proteins placed by automatic annotation (unreviewed entries).

Sub-pathway: L-tryptophan from chorismate
Step 1 of 5: anthranilate synthase (EC 4.1.3.27). Genes: trpE (SAMN05421742_105227, A0A1G8B5I0)
  chorismate + L-glutamine = anthranilate + pyruvate + L-glutamate + H(+) [RHEA:21732]
Step 2 of 5: anthranilate phosphoribosyltransferase (EC 2.4.2.18). Genes: trpD (SAMN05421742_101258, A0A1G7U987)
  N-(5-phospho-beta-D-ribosyl)anthranilate + diphosphate = 5-phospho-alpha-D-ribose 1-diphosphate + anthranilate [RHEA:11768]
Step 3 of 5: phosphoribosylanthranilate isomerase (EC 5.3.1.24). Genes: trpF (SAMN05421742_1162, A0A1G8FRY2)
  N-(5-phospho-beta-D-ribosyl)anthranilate = 1-(2-carboxyphenylamino)-1-deoxy-D-ribulose 5-phosphate [RHEA:21540]
Step 4 of 5: indole-3-glycerol-phosphate synthase (EC 4.1.1.48). Genes: trpC (SAMN05421742_101259, A0A1G7U9C7)
  1-(2-carboxyphenylamino)-1-deoxy-D-ribulose 5-phosphate + H(+) = (1S,2R)-1-C-(indol-3-yl)glycerol 3-phosphate + CO2 + H2O [RHEA:23476]
Step 5 of 5: tryptophan synthase (EC 4.2.1.20). Genes: trpB (SAMN05421742_102378, A0A1G7X1B1), trpA (SAMN05421742_11055, A0A1G8EJ04), trpB (SAMN05421742_11056, A0A1G8EJ16)
  (1S,2R)-1-C-(indol-3-yl)glycerol 3-phosphate + L-serine = D-glyceraldehyde 3-phosphate + L-tryptophan + H2O [RHEA:10532]
